MapMan bin: Nutrient uptake > nitrogen assimilation > nitrate uptake system > nitrate-CPK-NLP signalling network > transcription factor (NLP6/7)
Species: Chenopodium quinoa
Database: MapMan bin assignment (PLAZA 5.0)
Identifier: 25.1.2.4.2
Parent bin: Nutrient uptake > nitrogen assimilation > nitrate uptake system > nitrate-CPK-NLP signalling network

Genes assigned to this bin (3):
- LOC110732261 (protein NLP6-like)
- LOC110732260 (protein NLP6-like)
- LOC110722728 (protein NLP6-like)
